Organism: Paraeggerthella hongkongensis. Proteins placed by automatic annotation (unreviewed entries).

Sub-pathway: 7,8-dihydroneopterin triphosphate from GTP
Step 1 of 1: GTP cyclohydrolase I (EC 3.5.4.16). Genes: folE (DMP08_03865, A0A3N0BGR4)
  GTP + H2O = 7,8-dihydroneopterin 3'-triphosphate + formate + H(+) [RHEA:17473]

Pathway: 7,8-dihydroneopterin triphosphate biosynthesis (cofactor biosynthesis) in Paraeggerthella hongkongensis.
